AMP biosynthesis via salvage pathway in Streptomyces mobaraensis

Class: Purine metabolism. Proteins placed by automatic annotation (unreviewed entries).

Sub-pathway: AMP from ADP
Step 1 of 1: adenylate kinase (EC 2.7.4.3). Genes: adk (FRZ00_22860, A0A5N5W4M1)
  AMP + ATP = 2 ADP [RHEA:12973]

Sub-pathway: AMP from adenine
Step 1 of 1: adenine phosphoribosyltransferase (EC 2.4.2.7). Genes: apt (FRZ00_28980, A0A5N5W206)
  AMP + diphosphate = 5-phospho-alpha-D-ribose 1-diphosphate + adenine [RHEA:16609]
